Lipoic acid metabolism - Engelhardtia mirabilis
KEGG pathway pbap00785
Organism: Engelhardtia mirabilis (Prokaryotes > Bacteria > Planctomycetota > Engelhardtia)
The steps and any description are KEGG's general ones. This genome's genes are matched to them by orthology.
Only part of this genome's gene assignments is listed here.
Class: Metabolism > Metabolism of cofactors and vitamins

Pyruvate oxidation, pyruvate => acetyl-CoA (module M00307, complete in this genome):
1) Pyruvate + Thiamin diphosphate => 2-(alpha-Hydroxyethyl)thiamine diphosphate. Pyruvate + Thiamin diphosphate <=> 2-(alpha-Hydroxyethyl)thiamine diphosphate + CO2 (R00014, EC 1.2.4.1). Catalysed by pyruvate dehydrogenase E1 component subunit alpha: Pla133_47090; pyruvate dehydrogenase E1 component: aceE (Pla133_21130).
2) 2-(alpha-Hydroxyethyl)thiamine diphosphate + Enzyme N6-(lipoyl)lysine <=> [Dihydrolipoyllysine-residue acetyltransferase] S-acetyldihydrolipoyllysine + Thiamin diphosphate (R03270, EC 1.2.4.1). Catalysed by pyruvate dehydrogenase E1 component subunit alpha: Pla133_47090; pyruvate dehydrogenase E1 component: aceE.
3) [Dihydrolipoyllysine-residue acetyltransferase] S-acetyldihydrolipoyllysine => Acetyl-CoA + Enzyme N6-(dihydrolipoyl)lysine. Acetyl-CoA + Enzyme N6-(dihydrolipoyl)lysine <=> CoA + [Dihydrolipoyllysine-residue acetyltransferase] S-acetyldihydrolipoyllysine (R02569, EC 2.3.1.12). Catalysed by pyruvate dehydrogenase E2 component (dihydrolipoyllysine-residue acetyltransferase): pdhC (Pla133_47100).
- Alternative to steps 1-3: Pyruvate => Acetyl-CoA. Pyruvate + CoA + NAD+ <=> Acetyl-CoA + CO2 + NADH + H+ (R00209, EC 1.2.1.104). Catalysed by pyruvate dehydrogenase E1 component subunit alpha: Pla133_47090; pyruvate dehydrogenase E1 component: aceE; dihydrolipoyl dehydrogenase: lpd (Pla133_12130), lpd3 (Pla133_21870), pdhD (Pla133_47070); pyruvate dehydrogenase E2 component (dihydrolipoyllysine-residue acetyltransferase): pdhC.
4) Enzyme N6-(dihydrolipoyl)lysine <=> Enzyme N6-(lipoyl)lysine. Enzyme N6-(dihydrolipoyl)lysine + NAD+ <=> Enzyme N6-(lipoyl)lysine + NADH + H+ (R07618, EC 1.8.1.4). Catalysed by dihydrolipoyl dehydrogenase: lpd, lpd3, pdhD.

Lipoic acid biosynthesis, plants and bacteria, octanoyl-ACP => dihydrolipoyl-E2/H (module M00881, complete in this genome):
1) Octanoyl-[acp] => [Lipoyl-carrier protein E2]-N6-octanoyl-L-lysine. Octanoyl-[acp] + Lipoyl-carrier protein E2 <=> [Lipoyl-carrier protein E2]-N6-octanoyl-L-lysine + Acyl-carrier protein (R12427, EC 2.3.1.181). Catalysed by lipoyl(octanoyl) transferase: lipB (Pla133_47060).
2) [Lipoyl-carrier protein E2]-N6-octanoyl-L-lysine => Enzyme N6-(dihydrolipoyl)lysine. [Lipoyl-carrier protein E2]-N6-octanoyl-L-lysine + [Fe-S] cluster scaffold protein carrying a [4Fe-4S]2+ cluster + 2 S-Adenosyl-L-methionine + 2 Reduced [2Fe-2S] ferredoxin + 8 H+ <=> Enzyme N6-(dihydrolipoyl)lysine + [Fe-S] cluster scaffold protein + 2 Hydrogen sulfide + 4 Fe2+ + 2 L-Methionine + 2 5'-Deoxyadenosine + 2 Oxidized [2Fe-2S] ferredoxin (R12423, EC 2.8.1.8). Catalysed by lipoyl synthase: lipA (Pla133_47130).
3) From the substrate of step 1: Octanoyl-[acp] => [Glycine cleavage system H]-N6-octanoyl-L-lysine. Octanoyl-[acp] + Glycine cleavage system H <=> [Glycine cleavage system H]-N6-octanoyl-L-lysine + Acyl-carrier protein (R12428, EC 2.3.1.181). Catalysed by lipoyl(octanoyl) transferase: lipB; lipoyl(octanoyl) transferase: lipM (Pla133_37300).
4) [Glycine cleavage system H]-N6-octanoyl-L-lysine => Dihydrolipoylprotein. [Glycine cleavage system H]-N6-octanoyl-L-lysine + [Fe-S] cluster scaffold protein carrying a [4Fe-4S]2+ cluster + 2 S-Adenosyl-L-methionine + 2 Reduced [2Fe-2S] ferredoxin + 8 H+ <=> Dihydrolipoylprotein + [Fe-S] cluster scaffold protein + 2 Hydrogen sulfide + 4 Fe2+ + 2 L-Methionine + 2 5'-Deoxyadenosine + 2 Oxidized [2Fe-2S] ferredoxin (R12424, EC 2.8.1.8). Catalysed by lipoyl synthase: lipA.

Glycine cleavage system (module M00621, complete in this genome):
1) Glycine + Lipoylprotein <=> [Protein]-S8-aminomethyldihydrolipoyllysine + CO2 (R03425, EC 1.4.4.2). Catalysed by glycine cleavage system P protein (glycine dehydrogenase): gcvP (Pla133_18860).
2) [Protein]-S8-aminomethyldihydrolipoyllysine + Tetrahydrofolate <=> Dihydrolipoylprotein + 5,10-Methylenetetrahydrofolate + Ammonia (R04125, EC 2.1.2.10). Catalysed by glycine cleavage system T protein (aminomethyltransferase): gcvT_2 (Pla133_37280).
3) Dihydrolipoylprotein <=> Lipoylprotein. Dihydrolipoylprotein + NAD+ <=> Lipoylprotein + NADH + H+ (R03815, EC 1.8.1.4). Catalysed by dihydrolipoyl dehydrogenase: lpd, lpd3, pdhD.
4) From the substrate of step 2: Glycine + Tetrahydrofolate => Ammonia + 5,10-Methylenetetrahydrofolate. Glycine + Tetrahydrofolate + NAD+ <=> 5,10-Methylenetetrahydrofolate + Ammonia + CO2 + NADH + H+ (R01221, EC 1.4.1.27). Catalysed by glycine cleavage system P protein (glycine dehydrogenase): gcvP; dihydrolipoyl dehydrogenase: lpd, lpd3, pdhD; glycine cleavage system T protein (aminomethyltransferase): gcvT_2; glycine cleavage system H protein: gcvH (Pla133_37290).

Further reactions:
- 2-Oxoglutarate + Thiamin diphosphate => 3-Carboxy-1-hydroxypropyl-ThPP. 2-Oxoglutarate + Thiamin diphosphate <=> 3-Carboxy-1-hydroxypropyl-ThPP + CO2 (R00621, EC 1.2.4.2). Catalysed by 2-oxoglutarate dehydrogenase E1 component: sucA (Pla133_21890).
- 3-Carboxy-1-hydroxypropyl-ThPP + Enzyme N6-(lipoyl)lysine <=> [Dihydrolipoyllysine-residue succinyltransferase] S-succinyldihydrolipoyllysine + Thiamin diphosphate (R03316, EC 1.2.4.2). Catalysed by 2-oxoglutarate dehydrogenase E1 component: sucA.
- Links Thiamin diphosphate + 3-Methyl-2-oxobutanoic acid and 2-Methyl-1-hydroxypropyl-ThPP. 3-Methyl-2-oxobutanoic acid + Thiamin diphosphate <=> 2-Methyl-1-hydroxypropyl-ThPP + CO2 (R07599, EC 1.2.4.4). Catalysed by 2-oxoisovalerate dehydrogenase E1 component subunit alpha: Pla133_47120; 2-oxoisovalerate dehydrogenase E1 component: bfmBAB (Pla133_46630).
- Links 2-Methyl-1-hydroxypropyl-ThPP + Enzyme N6-(lipoyl)lysine and Thiamin diphosphate + [Dihydrolipoyllysine-residue (2-methylpropanoyl)transferase] S-(2-methylpropanoyl)dihydrolipoyllysine. 2-Methyl-1-hydroxypropyl-ThPP + Enzyme N6-(lipoyl)lysine <=> [Dihydrolipoyllysine-residue (2-methylpropanoyl)transferase] S-(2-methylpropanoyl)dihydrolipoyllysine + Thiamin diphosphate (R07600, EC 1.2.4.4). Catalysed by 2-oxoisovalerate dehydrogenase E1 component subunit alpha: Pla133_47120; 2-oxoisovalerate dehydrogenase E1 component: bfmBAB.
- Links Thiamin diphosphate + 4-Methyl-2-oxopentanoate and 3-Methyl-1-hydroxybutyl-ThPP. 4-Methyl-2-oxopentanoate + Thiamin diphosphate <=> 3-Methyl-1-hydroxybutyl-ThPP + CO2 (R07601, EC 1.2.4.4). Catalysed by 2-oxoisovalerate dehydrogenase E1 component subunit alpha: Pla133_47120; 2-oxoisovalerate dehydrogenase E1 component: bfmBAB.
- Links 3-Methyl-1-hydroxybutyl-ThPP + Enzyme N6-(lipoyl)lysine and Thiamin diphosphate + [Dihydrolipoyllysine-residue (2-methylpropanoyl)transferase] S-(3-methylbutanoyl)dihydrolipoyllysine. 3-Methyl-1-hydroxybutyl-ThPP + Enzyme N6-(lipoyl)lysine <=> [Dihydrolipoyllysine-residue (2-methylpropanoyl)transferase] S-(3-methylbutanoyl)dihydrolipoyllysine + Thiamin diphosphate (R07602, EC 1.2.4.4). Catalysed by 2-oxoisovalerate dehydrogenase E1 component subunit alpha: Pla133_47120; 2-oxoisovalerate dehydrogenase E1 component: bfmBAB.
- Links Thiamin diphosphate + (S)-3-Methyl-2-oxopentanoic acid and 2-Methyl-1-hydroxybutyl-ThPP. (S)-3-Methyl-2-oxopentanoic acid + Thiamin diphosphate <=> 2-Methyl-1-hydroxybutyl-ThPP + CO2 (R07603, EC 1.2.4.4). Catalysed by 2-oxoisovalerate dehydrogenase E1 component subunit alpha: Pla133_47120; 2-oxoisovalerate dehydrogenase E1 component: bfmBAB.
- Links 2-Methyl-1-hydroxybutyl-ThPP + Enzyme N6-(lipoyl)lysine and Thiamin diphosphate + [Dihydrolipoyllysine-residue (2-methylpropanoyl)transferase] S-(2-methylbutanoyl)dihydrolipoyllysine. 2-Methyl-1-hydroxybutyl-ThPP + Enzyme N6-(lipoyl)lysine <=> [Dihydrolipoyllysine-residue (2-methylpropanoyl)transferase] S-(2-methylbutanoyl)dihydrolipoyllysine + Thiamin diphosphate (R07604, EC 1.2.4.4). Catalysed by 2-oxoisovalerate dehydrogenase E1 component subunit alpha: Pla133_47120; 2-oxoisovalerate dehydrogenase E1 component: bfmBAB.
- [Dihydrolipoyllysine-residue succinyltransferase] S-glutaryldihydrolipoyllysine => Enzyme N6-(dihydrolipoyl)lysine + Glutaryl-CoA. Glutaryl-CoA + Enzyme N6-(dihydrolipoyl)lysine <=> CoA + [Dihydrolipoyllysine-residue succinyltransferase] S-glutaryldihydrolipoyllysine (R02571, EC 2.3.1.61). Catalysed by 2-oxoglutarate dehydrogenase E2 component (dihydrolipoamide succinyltransferase): sucB (Pla133_21880).
- [Dihydrolipoyllysine-residue succinyltransferase] S-succinyldihydrolipoyllysine => Succinyl-CoA + Enzyme N6-(dihydrolipoyl)lysine. Succinyl-CoA + Enzyme N6-(dihydrolipoyl)lysine <=> CoA + [Dihydrolipoyllysine-residue succinyltransferase] S-succinyldihydrolipoyllysine (R02570, EC 2.3.1.61). Catalysed by 2-oxoglutarate dehydrogenase E2 component (dihydrolipoamide succinyltransferase): sucB.

Modules complete in this genome:
- Glycine cleavage system (M00621)
- Pyruvate oxidation, pyruvate => acetyl-CoA (M00307)
- Lipoic acid biosynthesis, plants and bacteria, octanoyl-ACP => dihydrolipoyl-E2/H (M00881)
